# Ywhag
Organism: Mus musculus (translated from human by orthology)
Modification: phosphorylation
Evidence: text mining, prediction, high-throughput screens or automatic expansion of pathway diagrams; not curated as such by hand; the effect may be indirect
Protein name: 14-3-3 protein gamma

Proteins and sites reported downstream:
1. Dnm1l: Ser616 [Sparser; PMID 23939908]; Ser622 [Sparser; PMID 23939908]
2. Mycn: Ser62 [Sparser; PMID 19111882]
3. Ppp1r13l: Ser84 [Sparser; PMID 24855949]; Ser113 [Sparser; PMID 24855949]
4. Sirt1: Thr522 [Sparser; PMID 24360018]; Ser532 [Sparser; PMID 24360018]
5. Trex1: Ser261 [Sparser; PMID 28297665]